Cobalamine/B12 biosynthesis in Baekduia soli BR7-21

Genome GCF_007970665.1 (Actinomycetota); 17 of 24 orthologous groups present.

- CysG, Uroporphyrinogen-III C-methyltransferase (COG0007; EC 2.1.1.107): FSW04_RS03250 (WP_228430852.1, 497 aa)
  uroporphyrinogen III + 2 S-adenosyl-L-methionine = precorrin-2 + 2 S-adenosyl-L-homocysteine + H(+)
- CobF, Precorrin-2 methylase (COG2243; EC 2.1.1.130): FSW04_RS05160 (WP_228430909.1, 249 aa), FSW04_RS05170 (WP_146916950.1, 505 aa)
  precorrin-2 + S-adenosyl-L-methionine = precorrin-3A + S-adenosyl-L-homocysteine + H(+)
- CobJ, Precorrin-3B methylase (COG1010; EC 2.1.1.131): FSW04_RS05170 (WP_146916950.1, 505 aa)
  precorrin-3B + S-adenosyl-L-methionine = precorrin-4 + S-adenosyl-L-homocysteine + 3 H(+)
- CobM, Precorrin-4 methylase (COG2875; EC 2.1.1.133;EC 2.1.1.271): FSW04_RS05155 (WP_228430907.1, 249 aa)
  precorrin-4 + S-adenosyl-L-methionine = precorrin-5 + S-adenosyl-L-homocysteine; Co-precorrin-4 + S-adenosyl-L-methionine = Co-precorrin-5A + S-adenosyl-L-homocysteine + H(+)
- CobK, Precorrin-6x reductase (COG2099; EC 1.3.1.54): FSW04_RS05165 (WP_146916948.1, 247 aa)
  precorrin-6B + NADP(+) = precorrin-6A + NADPH + 2 H(+)
- CobL, Precorrin-6B methylase 1 (COG2241; EC 2.1.1.132): FSW04_RS05150 (WP_146916942.1, 398 aa)
  precorrin-6B + 2 S-adenosyl-L-methionine = precorrin-8X + 2 S-adenosyl-L-homocysteine + CO2 + 3 H(+)
- CobL, Precorrin-6B methylase 2 (COG2242; EC 2.1.1.132): FSW04_RS05150 (WP_146916942.1, 398 aa)
  precorrin-6B + 2 S-adenosyl-L-methionine = precorrin-8X + 2 S-adenosyl-L-homocysteine + CO2 + 3 H(+)
- CobH, Precorrin-8X methylmutase CbiC/CobH (COG2082; EC 5.4.99.61): FSW04_RS05175 (WP_146916952.1, 208 aa)
  precorrin-8X + 3 H(+) = hydrogenobyrinate
- CobB, Cobyrinic acid a,c-diamide synthase (COG1797; EC 6.3.5.9;EC6.3.5.11): FSW04_RS05140 (WP_146916939.1, 460 aa)
  hydrogenobyrinate + 2 L-glutamine + 2 ATP + 2 H2O = hydrogenobyrinate a,c-diamide + 2 L-glutamate + 2 ADP + 2 phosphate + 2 H(+); cob(II)yrinate + 2 L-glutamine + 2 ATP + 2 H2O = cob(II)yrinate a,c diamide + 2 L-glutamate + 2 ADP + 2 phosphate + 2 H(+)
- CobN, Cobalamin biosynthesis protein CobN, Mg-chelatase (COG1429; EC 6.6.1.2): FSW04_RS05120 (WP_146916931.1, 1249 aa)
  hydrogenobyrinate a,c-diamide + Co(2+) + ATP + H2O = cob(II)yrinate a,c diamide + ADP + phosphate + 5 H(+)
- BtuR, ATP:corrinoid adenosyltransferase (COG2109; EC 2.5.1.17): FSW04_RS05130 (WP_146916935.1, 239 aa)
  (1) 2 cob(II)alamin + reduced [electron-transfer flavoprotein] + 2 ATP = 2 adenosylcob(III)alamin + 2 triphosphate + oxidized [electron-transfer flavoprotein] + 3 H(+). (2) 2 cob(II)yrinate a,c diamide + reduced [electron-transfer flavoprotein] + 2 ATP = 2 adenosylcob(III)yrinate a,c-diamide + 2 triphosphate + oxidized [electron-transfer flavoprotein] + 3 H(+)
- PduO, Cob(II)alamin adenosyltransferase (COG2096; EC 2.5.1.17): FSW04_RS13665 (WP_146920128.1, 193 aa)
  (1) 2 cob(II)alamin + reduced [electron-transfer flavoprotein] + 2 ATP = 2 adenosylcob(III)alamin + 2 triphosphate + oxidized [electron-transfer flavoprotein] + 3 H(+). (2) 2 cob(II)yrinate a,c diamide + reduced [electron-transfer flavoprotein] + 2 ATP = 2 adenosylcob(III)yrinate a,c-diamide + 2 triphosphate + oxidized [electron-transfer flavoprotein] + 3 H(+)
- CobQ, Cobyric acid synthase (COG1492; EC 6.3.5.10): FSW04_RS05115 (WP_146916929.1, 505 aa)
  adenosylcob(III)yrinate a,c-diamide + 4 L-glutamine + 4 ATP + 4 H2O = adenosylcob(III)yrate + 4 L-glutamate + 4 ADP + 4 phosphate + 4 H(+)
- CbiB, Cobalamin biosynthesis protein CobD/CbiB (COG1270; EC 6.3.1.10): FSW04_RS05110 (WP_146916926.1, 295 aa)
  (1) (R)-1-aminopropan-2-yl phosphate + adenosylcob(III)yrate + ATP = adenosylcob(III)inamide phosphate + ADP + phosphate + H(+). (2) (R)-1-aminopropan-2-ol + adenosylcob(III)yrate + ATP = adenosylcob(III)inamide + ADP + phosphate + H(+)
- CobU, Adenosyl cobinamide kinase/adenosyl cobinamide phosphate guanylyltransferase (COG2087; EC 2.7.7.62;EC 2.7.1.156): FSW04_RS05145 (WP_187369261.1, 520 aa)
  adenosylcob(III)inamide phosphate + GTP + H(+) = adenosylcob(III)inamide-GDP + diphosphate; (1) adenosylcob(III)inamide + GTP = adenosylcob(III)inamide phosphate + GDP + H(+). (2) adenosylcob(III)inamide + ATP = adenosylcob(III)inamide phosphate + ADP + H(+)
- CobS, Cobalamin synthase CobS (adenosylcobinamide-GDP ribazoletransferase) (COG0368; EC 2.7.8.26): FSW04_RS05095 (WP_146916922.1, 245 aa)
  (1) alpha-ribazole + adenosylcob(III)inamide-GDP = adenosylcob(III)alamin + GMP + H(+). (2) alpha-ribazole 5'-phosphate + adenosylcob(III)inamide-GDP = adenosylcob(III)alamin 5'-phosphate + GMP + H(+)
- CobT, NaMN:DMB phosphoribosyltransferase (COG2038; EC 2.4.2.21): FSW04_RS05100 (WP_228430905.1, 589 aa)
  5,6-dimethylbenzimidazole + nicotinate beta-D-ribonucleotide = alpha-ribazole 5'-phosphate + nicotinate + H(+)
Not found in this genome: CobT2 (COG4547), CobY (COG2266), CbiK (COG4822), SirB (COG2138), CbiG (COG2073), CbiD (COG1903), CbiZ (COG1865)
